Inflorescence development

Organism: Amborella trichopoda
Source: Plant Reactome R-ATR-8934088; GO: inflorescence development (GO:0010229)

Inferred computationally, by protein orthology, from the curated rice pathway; names of forms and residue numbers follow that pathway's proteins.

Part of: Reproductive structure development
Child pathways:
- Long day regulated expression of florigens
- Short day regulated expression of florigens
- Transition from vegetative to reproductive shoot apical meristem

Genes (sub-pathways included) (13): AMTR_s00010p00239530, AP1, COP1, LOC18426174, LOC18427100, LOC18427104, LOC18428291, LOC18431258, LOC18434032, LOC18434907, LOC18435544, LOC18446288, VRN5